Pyridoxine 5'-phosphate biosynthesis in Oricola thermophila

Class: Cofactor biosynthesis. Proteins placed by automatic annotation (unreviewed entries).

Sub-pathway: pyridoxine 5'-phosphate from D-erythrose 4-phosphate
Step 4 of 5: 4-hydroxythreonine-4-phosphate dehydrogenase (EC 1.1.1.262). Genes: pdxA (HTY61_08120, A0A6N1VBN6)
  4-(phosphooxy)-L-threonine + NAD(+) = 3-amino-2-oxopropyl phosphate + CO2 + NADH [RHEA:32275]
Step 5 of 5: pyridoxine 5'-phosphate synthase (EC 2.6.99.2). Genes: pdxJ (HTY61_01745, A0A6N1V8I2)
  3-amino-2-oxopropyl phosphate + 1-deoxy-D-xylulose 5-phosphate = pyridoxine 5'-phosphate + phosphate + 2 H2O + H(+) [RHEA:15265]
